L-tryptophan biosynthesis in Lacunisphaera limnophila

Class: Amino-acid biosynthesis. Proteins placed by automatic annotation (unreviewed entries).

Sub-pathway: L-tryptophan from chorismate
Step 1 of 5: anthranilate synthase (EC 4.1.3.27). Genes: trpE (Verru16b_02658, A0A1D8AXF3)
  chorismate + L-glutamine = anthranilate + pyruvate + L-glutamate + H(+) [RHEA:21732]
Step 2 of 5: anthranilate phosphoribosyltransferase (EC 2.4.2.18). Genes: trpD (Verru16b_02494, A0A1D8AX04)
  N-(5-phospho-beta-D-ribosyl)anthranilate + diphosphate = 5-phospho-alpha-D-ribose 1-diphosphate + anthranilate [RHEA:11768]
Step 4 of 5: indole-3-glycerol-phosphate synthase (EC 4.1.1.48). Genes: trpC (Verru16b_03002, A0A1D8AYG9)
  1-(2-carboxyphenylamino)-1-deoxy-D-ribulose 5-phosphate + H(+) = (1S,2R)-1-C-(indol-3-yl)glycerol 3-phosphate + CO2 + H2O [RHEA:23476]
Step 5 of 5: tryptophan synthase (EC 4.2.1.20). Genes: trpA (Verru16b_02314, A0A1D8AWI7), trpB (Verru16b_02967, A0A1D8AYA5)
  (1S,2R)-1-C-(indol-3-yl)glycerol 3-phosphate + L-serine = D-glyceraldehyde 3-phosphate + L-tryptophan + H2O [RHEA:10532]
